A KEGG organism pathway
Organism: Phycisphaera mikurensis (Prokaryotes > Bacteria > Planctomycetota > Phycisphaera)
Projected from a reference pathway through KEGG orthologs, so not all of it need apply to this organism.

Reactions
  5-Oxoproline => L-Glutamate. ATP + 5-Oxoproline + 2 H2O <=> ADP + Orthophosphate + L-Glutamate (R00251, EC 3.5.2.9). Catalysed by 5-oxoprolinase (ATP-hydrolysing) subunit B: PSMK_17160.
  NADPH + Glutathione disulfide => NADP+ + Glutathione. 2 Glutathione + NADP+ <=> Glutathione disulfide + NADPH + H+ (R00115, EC 1.8.1.7). Catalysed by glutathione reductase (NADPH): PSMK_05950, PSMK_08350.
  NADP+ => NADPH. Isocitrate + NADP+ <=> 2-Oxoglutarate + CO2 + NADPH + H+ (R00267, EC 1.1.1.42). Catalysed by isocitrate dehydrogenase: icd (PSMK_13790), icd (PSMK_31520).
  NADP+ => NADPH. 6-Phospho-D-gluconate + NADP+ <=> D-Ribulose 5-phosphate + CO2 + NADPH + H+ (R01528, EC 1.1.1.44). Catalysed by 6-phosphogluconate dehydrogenase: gnd (PSMK_14080).
  NADP+ => NADPH. beta-D-Glucose 6-phosphate + NADP+ <=> D-Glucono-1,5-lactone 6-phosphate + NADPH + H+ (R02736, EC 1.1.1.363, 1.1.1.49). Catalysed by glucose-6-phosphate 1-dehydrogenase: zwf (PSMK_24920).

The pathway described above: Glutathione metabolism - Phycisphaera mikurensis
KEGG pathway phm00480
Class: Metabolism > Metabolism of other amino acids
